MapMan bin: Phytohormone action > gibberellin > biosynthesis > ent-kaurenoic acid oxidase
Species: Setaria italica
Database: MapMan bin assignment (PLAZA 5.0)
Identifier: 11.6.1.4
Parent bin: Phytohormone action > gibberellin > biosynthesis

Genes assigned to this bin (3):
- Seita.4G235500
- Seita.4G235400
- Seita.4G235600
